# Tp3g08760 targets

Organism: Thellungiella parvula
Source: PlantRegMap
Method: promoter motif matches that lie in conserved elements or pass the FunTFBS conservation filter

Targets with a functional binding site (FunTFBS) (30):
Tp1g04500, Tp1g24130, Tp1g25180, Tp2g05940, Tp3g03090, Tp3g08590, Tp3g11390, Tp3g13620, Tp3g20140, Tp4g17700, Tp5g02810, Tp5g02900, Tp5g14930, Tp5g23970, Tp5g26940, Tp5g34690, Tp6g05380, Tp6g13590, Tp6g13600, Tp6g14350, Tp6g27530, Tp6g34100, Tp7g24750, Tp7g27740, Tp7g29200,
Tp7g30930, Tp7g32950, Tp7g34730, Tp7g34750, Tp7g36150

Targets with a motif in a conserved element (76):
Tp1g01570, Tp1g07380, Tp1g10160, Tp1g10180, Tp1g17520, Tp1g18690, Tp1g20930, Tp1g22990, Tp1g24720, Tp1g25910, Tp1g33560, Tp1g39640, Tp2g02970, Tp2g06560, Tp2g09390, Tp2g10000, Tp2g19700, Tp2g21750, Tp2g22880, Tp2g24230, Tp2g25350, Tp2g25430, Tp2g26070, Tp2g30710, Tp3g00930,
Tp3g02100, Tp3g04530, Tp3g06010, Tp3g08170, Tp3g09380, Tp3g10210, Tp3g10680, Tp3g16600, Tp3g19380, Tp3g32910, Tp4g14600, Tp4g17990, Tp4g18150, Tp4g20050, Tp4g29470, Tp5g01220, Tp5g02000, Tp5g04580, Tp5g07940, Tp5g09400, Tp5g10870, Tp5g26650, Tp5g31110, Tp5g35400, Tp6g00480,
Tp6g05620, Tp6g09010, Tp6g09020, Tp6g15360, Tp6g16110, Tp6g18430, Tp6g18890, Tp6g19730, Tp6g25480, Tp6g26850, Tp6g27180, Tp6g34140, Tp6g39400, Tp6g40460, Tp7g01920, Tp7g03650, Tp7g11590, Tp7g13620, Tp7g18040, Tp7g18790, Tp7g21110, Tp7g23180, Tp7g28840, Tp7g31010, Tp7g32590,
Tp7g35550
